Organism: Halopseudomonas pachastrellae. Proteins placed by automatic annotation (unreviewed entries).

Sub-pathway: dUMP from dCTP (dUTP route)
Step 1 of 2: dCTP deaminase (EC 3.5.4.13). Genes: dcd (BXT89_09730, A0A1S8DF51)
  dCTP + H2O + H(+) = dUTP + NH4(+) [RHEA:22680]
Step 2 of 2: dUTP diphosphatase (EC 3.6.1.23). Genes: dut (BXT89_01500, A0A1S8DKY0)
  dUTP + H2O = dUMP + diphosphate + H(+) [RHEA:10248]

Pathway: dUMP biosynthesis (pyrimidine metabolism) in Halopseudomonas pachastrellae.
